Organism: Paracoccus litorisediminis. Proteins placed by automatic annotation (unreviewed entries).

Member: cytochrome-c oxidase (EC 7.1.1.9). Genes: ccoN (GL300_01180, A0A844HG82), ctaD (GL300_03670, A0A844HIL8)
  4 Fe(II)-[cytochrome c] + O2 + 8 H(+)(in) = 4 Fe(III)-[cytochrome c] + 2 H2O + 4 H(+)(out) [RHEA:11436]
Other members. Genes: ccoP (GL300_01165, A0A844HEP6)

Pathway: oxidative phosphorylation (energy metabolism) in Paracoccus litorisediminis.
